L-threonine biosynthesis in Galdieria sulphuraria

Class: Amino-acid biosynthesis. Proteins placed by automatic annotation (unreviewed entries).

Sub-pathway: L-threonine from L-aspartate
Step 1 of 5: aspartate kinase (EC 2.7.2.4). Genes: Gasu_13460 (M2XMI8)
  L-aspartate + ATP = 4-phospho-L-aspartate + ADP [RHEA:23776]
Step 1 of 5: aspartate kinase (EC 2.7.2.4); homoserine dehydrogenase (EC 1.1.1.3). Genes: Gasu_45520 (M2XWA5)
  L-aspartate + ATP = 4-phospho-L-aspartate + ADP [RHEA:23776]
  L-homoserine + NADP(+) = L-aspartate 4-semialdehyde + NADPH + H(+) [RHEA:15761]
Step 2 of 5: aspartate-semialdehyde dehydrogenase (EC 1.2.1.11). Genes: Gasu_31010 (M2Y0W9)
  L-aspartate 4-semialdehyde + phosphate + NADP(+) = 4-phospho-L-aspartate + NADPH + H(+) [RHEA:24284]
